EMBL GEMs Clostridium algidicarnis B3: Lipopolysaccharide Biosynthesis / Recycling
Organism: Clostridium algidicarnis B3
4 reactions.
The model file names no subsystems; reactions are grouped by the subsystem or pathway that their identifiers have in BiGG, VMH, KEGG or MetaCyc, so a group may be only a fragment of its pathway.

reaction | equation | compartment | EC | gene rule | PMID
OGLT: Galactosyltransferase LPS O antigen biosynthesis | Undecaprenyl phosphate + UDPgalactose => UMP + Undecaprenyl-diphosphate-galactose | cytosol | - | - | -
ORLT: Rhamnosyl transferase LPS O antigen biosynthesis | DTDP-L-rhamnose + Undecaprenyl-diphosphate-galactose => DTDP + H+ + Undecaprenyl-diphosphate-galactose-rhamnose | cytosol | - | - | -
OMLT: Mannosyl transferase LPS O antigen biosynthesis | GDP-D-mannose + Undecaprenyl-diphosphate-galactose-rhamnose => GDP + H+ + Undecaprenyl-diphosphate-galactose-rhamnose-mannose | cytosol | - | - | -
OALT: Abequosyl transferase LPS O antigen biosynthesis | Undecaprenyl-diphosphate-galactose-rhamnose-mannose + CDP-abequose => CDP + H+ + Undecaprenyl diphosphate galactose-rhamnose-mannose-abequose | cytosol | - | - | -